Organism: Shimia haliotis. Proteins placed by automatic annotation (unreviewed entries).

Other members. Genes: acpP (SAMN04488036_101974, A0A1I4BEF3)

Pathway: KDO(2)-lipid A biosynthesis (glycolipid biosynthesis) in Shimia haliotis.
